# C5-Branched dibasic acid metabolism - Furfurilactobacillus rossiae
KEGG pathway lros00660
Organism: Furfurilactobacillus rossiae (Prokaryotes > Bacteria > Bacilli > Furfurilactobacillus)
Projected from a reference pathway through KEGG orthologs, so not all of it need apply to this organism.
Class: Metabolism > Carbohydrate metabolism

## Reactions
  Pyruvate => (S)-2-Acetolactate. (S)-2-Acetolactate + CO2 <=> 2 Pyruvate (R00226, EC 2.2.1.6). Catalysed by acetolactate synthase I/II/III large subunit: LROSL1_1648.
  (S)-2-Acetolactate => (R)-Acetoin. (S)-2-Acetolactate <=> (R)-Acetoin + CO2 (R02948, EC 4.1.1.5). Catalysed by acetolactate decarboxylase: LROSL1_1647.

## Compounds on the reference map, across all species
Pyruvate; Acetyl-CoA; L-Glutamate; 2-Oxoglutarate; Acetate; Glyoxylate; Propanoyl-CoA; 2-Oxobutanoate; cis-Aconitate; Itaconate; Itaconyl-CoA; 4-Methylene-L-glutamate; (R)-Acetoin; (3S)-Citramalyl-CoA; 4-Methylene-L-glutamine; Mesaconate; 2-Methylmaleate; trans-Aconitate; (R)-2-Methylmalate; (S)-2-Methylmalate; 2-Hydroxyglutarate; Propanoyl phosphate; L-threo-3-Methylaspartate; (S)-2-Acetolactate; L-erythro-3-Methylmalyl-CoA; 2-Methylfumaryl-CoA; L-threo-3-Methylmalate; Methyloxaloacetate; D-threo-3-Methylmalate; D-erythro-3-Methylmalate; Parapyruvate; 4-Hydroxy-4-methylglutamate; 4-Methylene-2-oxoglutarate; 4-Methyl-L-glutamate; 2-Hydroxyparaconate

## Related pathways
  Glycolysis / Gluconeogenesis; Citrate cycle (TCA cycle); Alanine, aspartate and glutamate metabolism; Valine, leucine and isoleucine biosynthesis; Pyruvate metabolism; Propanoate metabolism; Nicotinate and nicotinamide metabolism
